Transport, Inner Membrane in Nocardiopsis listeri NBRC 13360
Subsystem of EMBL GEMs Nocardiopsis listeri NBRC 13360, a genome-scale metabolic model of Nocardiopsis listeri NBRC 13360. It holds 117 reactions and 65 genes.
The model file names no subsystems; reactions are grouped by the subsystem or pathway that their identifiers have in BiGG, VMH, KEGG or MetaCyc, so a group may be only a fragment of its pathway.

- 1,2-Diacyl-sn-glycerol (didodecanoyl, n-C12:0) [periplasm] → 1,2-Diacyl-sn-glycerol (didodecanoyl, n-C12:0) [cytosol]. 1,2 diacylglycerol transport via flipping (periplasm to cytoplasm, n-C12:0), no gene assigned.
- 1,2-Diacyl-sn-glycerol (dihexadec-9-enoyl, n-C16:1) [periplasm] → 1,2-Diacyl-sn-glycerol (dihexadec-9-enoyl, n-C16:1) [cytosol]. 1,2 diacylglycerol transport via flipping (periplasm to cytoplasm, n-C16:1), no gene assigned.
- 2-Acyl-sn-glycero-3-phosphoethanolamine (n-C12:0) [periplasm] → 2-Acyl-sn-glycero-3-phosphoethanolamine (n-C12:0) [cytosol]. 2-Acyl-sn-glycero-3-phosphoethanolamine (n-C12:0) transporter via facilitated diffusion (periplasm), no gene assigned.
- 2-Acyl-sn-glycero-3-phosphoethanolamine (n-C14:0) [periplasm] → 2-Acyl-sn-glycero-3-phosphoethanolamine (n-C14:0) [cytosol]. 2-Acyl-sn-glycero-3-phosphoethanolamine (n-C14:0) transporter via facilitated diffusion (periplasm), no gene assigned.
- 2-Acyl-sn-glycero-3-phosphoethanolamine (n-C14:1) [periplasm] → 2-Acyl-sn-glycero-3-phosphoethanolamine (n-C14:1) [cytosol]. 2-Acyl-sn-glycero-3-phosphoethanolamine (n-C14:1) transporter via facilitated diffusion (periplasm), no gene assigned.
- 2-Acyl-sn-glycero-3-phosphoethanolamine (n-C16:0) [periplasm] → 2-Acyl-sn-glycero-3-phosphoethanolamine (n-C16:0) [cytosol]. 2-Acyl-sn-glycero-3-phosphoethanolamine (n-C16:0) transporter via facilitated diffusion (periplasm), no gene assigned.
- 2-Acyl-sn-glycero-3-phosphoethanolamine (n-C16:1) [periplasm] → 2-Acyl-sn-glycero-3-phosphoethanolamine (n-C16:1) [cytosol]. 2-Acyl-sn-glycero-3-phosphoethanolamine (n-C16:1) transporter via facilitated diffusion (periplasm), no gene assigned.
- 2-Acyl-sn-glycero-3-phosphoethanolamine (n-C18:0) [periplasm] → 2-Acyl-sn-glycero-3-phosphoethanolamine (n-C18:0) [cytosol]. 2-Acyl-sn-glycero-3-phosphoethanolamine (n-C18:0) transporter via facilitated diffusion (periplasm), no gene assigned.
- 2-Acyl-sn-glycero-3-phosphoethanolamine (n-C18:1) [periplasm] → 2-Acyl-sn-glycero-3-phosphoethanolamine (n-C18:1) [cytosol]. 2-Acyl-sn-glycero-3-phosphoethanolamine (n-C18:1) transporter via facilitated diffusion (periplasm), no gene assigned.
- 2-Acyl-sn-glycero-3-phosphoglycerol (n-C12:0) [periplasm] → 2-Acyl-sn-glycero-3-phosphoglycerol (n-C12:0) [cytosol]. 2-Acyl-sn-glycero-3-phosphoglycerol (n-C12:0) transporter via facilitated diffusion (periplasm), no gene assigned.
- 2-Acyl-sn-glycero-3-phosphoglycerol (n-C14:0) [periplasm] → 2-Acyl-sn-glycero-3-phosphoglycerol (n-C14:0) [cytosol]. 2-Acyl-sn-glycero-3-phosphoglycerol (n-C14:0) transporter via facilitated diffusion (periplasm), no gene assigned.
- 2-Acyl-sn-glycero-3-phosphoglycerol (n-C14:1) [periplasm] → 2-Acyl-sn-glycero-3-phosphoglycerol (n-C14:1) [cytosol]. 2-Acyl-sn-glycero-3-phosphoglycerol (n-C14:1) transporter via facilitated diffusion (periplasm), no gene assigned.
- 2-Acyl-sn-glycero-3-phosphoglycerol (n-C16:0) [periplasm] → 2-Acyl-sn-glycero-3-phosphoglycerol (n-C16:0) [cytosol]. 2-Acyl-sn-glycero-3-phosphoglycerol (n-C16:0) transporter via facilitated diffusion (periplasm), no gene assigned.
- 2-Acyl-sn-glycero-3-phosphoglycerol (n-C16:1) [periplasm] → 2-Acyl-sn-glycero-3-phosphoglycerol (n-C16:1) [cytosol]. 2-Acyl-sn-glycero-3-phosphoglycerol (n-C16:1) transporter via facilitated diffusion (periplasm), no gene assigned.
- 2-Acyl-sn-glycero-3-phosphoglycerol (n-C18:0) [periplasm] → 2-Acyl-sn-glycero-3-phosphoglycerol (n-C18:0) [cytosol]. 2-Acyl-sn-glycero-3-phosphoglycerol (n-C18:0) transporter via facilitated diffusion (periplasm), no gene assigned.
- 2-Acyl-sn-glycero-3-phosphoglycerol (n-C18:1) [periplasm] → 2-Acyl-sn-glycero-3-phosphoglycerol (n-C18:1) [cytosol]. 2-Acyl-sn-glycero-3-phosphoglycerol (n-C18:1) transporter via facilitated diffusion (periplasm), no gene assigned.
- H+ [periplasm] + 4-Hydroxybenzaldehyde [periplasm] → H+ [cytosol] + 4-Hydroxybenzaldehyde [cytosol]. 4-hydroxybenzoaldehyde transport in via proton symport  (periplasm), no gene assigned.
- H+ [periplasm] + 4-Hydroxyphenylacetate [periplasm] → H+ [cytosol] + 4-Hydroxyphenylacetate [cytosol]. 4 hydroxyphenylacetate transport in via proton symport periplasm, encoded by WP_067607348.1.
- Acetate [periplasm] + H+ [periplasm] ⇌ Acetate [cytosol] + H+ [cytosol]. Acetate reversible transport via proton symport (periplasm), encoded by WP_067600622.1 or WP_067604163.1.
- Acetate [periplasm] + Sodium [periplasm] ⇌ Acetate [cytosol] + Sodium [cytosol]. Na+/Acetate symport (periplasm), encoded by WP_067600622.1 or WP_067604163.1.
- Adenine [periplasm] + H+ [periplasm] ⇌ Adenine [cytosol] + H+ [cytosol]. Adenine transport via proton symport (reversible) (periplasm), encoded by WP_067601222.1.
- ATP [cytosol] + H2O [cytosol] + D-Alanyl-D-alanine [periplasm] → ADP [cytosol] + D-Alanyl-D-alanine [cytosol] + H+ [cytosol] + Phosphate [cytosol]. D-alanyl-D-alanine (DalaDala) transport via ABC system (periplasm), encoded by WP_067601603.1 and WP_067601606.1 and WP_067601608.1 and WP_067601610.1 and WP_067601612.1.
- Arsenite [cytosol] + Sodium [periplasm] → Sodium [cytosol] + Arsenite [periplasm]. Arsenite transporter via sodium antiport (periplasm), encoded by WP_067601929.1.
- L-Aspartate [periplasm] + H+ [periplasm] → L-Aspartate [cytosol] + H+ [cytosol]. L-aspartate transport in via proton symport (periplasm), encoded by WP_067603595.1.
- ATP [cytosol] + H2O [cytosol] + Butanesulfonate [periplasm] → ADP [cytosol] + Butanesulfonate [cytosol] + H+ [cytosol] + Phosphate [cytosol]. Butanesulfonate transport via ABC system (periplasm), encoded by WP_067606087.1 and WP_067606089.1 and WP_067606091.1.
- Butyrate (n-C4:0) [periplasm] + H+ [periplasm] ⇌ Butyrate (n-C4:0) [cytosol] + H+ [cytosol]. Butyrate transport via proton symport, reversible (periplasm), encoded by WP_067600622.1 or WP_067604163.1.
- Butyrate (n-C4:0) [periplasm] + Sodium [periplasm] → Butyrate (n-C4:0) [cytosol] + Sodium [cytosol]. Butyrate transport via sodium symport (periplasm), encoded by WP_067600622.1 or WP_067604163.1.
- H+ [periplasm] + Benzaldehyde [periplasm] → H+ [cytosol] + Benzaldehyde [cytosol]. Benzaldehyde transport in via proton symport (periplasm), no gene assigned.
- ATP [cytosol] + H2O [cytosol] + Calcium [periplasm] → ADP [cytosol] + Calcium [cytosol] + H+ [cytosol] + Phosphate [cytosol]. Calcium transport via ABC system (periplasm) (EC 3.6.3.8), encoded by WP_067608364.1.
- ATP [cytosol] + H2O [cytosol] + Cys-Gly [periplasm] → ADP [cytosol] + Cys-Gly [cytosol] + H+ [cytosol] + Phosphate [cytosol]. L-Cysteinylglycine (Cys-Gly) transport via ABC system (periplasm), encoded by WP_067601603.1 and WP_067601606.1 and WP_067601608.1 and WP_067601610.1 and WP_067601612.1.
- Choline [periplasm] + H+ [periplasm] → Choline [cytosol] + H+ [cytosol]. Choline transport via proton symport (periplasm), encoded by WP_067605228.1.
- Citrate [periplasm] + H+ [periplasm] → Citrate [cytosol] + H+ [cytosol]. CITt kt, encoded by WP_067599563.1.
- CO2 [periplasm] ⇌ CO2 [cytosol]. CO2 transporter via diffusion (periplasm), spontaneous (no gene).
- D-Carnitine [periplasm] + H+ [periplasm] ⇌ D-Carnitine [cytosol] + H+ [cytosol]. D-carnitine outward transport (H+ antiport), encoded by WP_067603129.1.
- L-Carnitine [periplasm] + H+ [periplasm] ⇌ L-Carnitine [cytosol] + H+ [cytosol]. L-carnitine outward transport (H+ antiport), encoded by WP_067603129.1.
- ATP [cytosol] + H2O [cytosol] + Crotonobetaine [periplasm] → ADP [cytosol] + Crotonobetaine [cytosol] + H+ [cytosol] + Phosphate [cytosol]. Crotonobetaine transport via ABC system (periplasm), no gene assigned.
- Crotonobetaine [periplasm] + H+ [periplasm] ⇌ Crotonobetaine [cytosol] + H+ [cytosol]. Cronobetaine outward transport (H+ antiport), encoded by WP_067603129.1.
- H+ [periplasm] + D Arabinose [cytosol] → H+ [cytosol] + D Arabinose [periplasm]. D-arabinose transport via proton antiport (periplasm), encoded by WP_067603996.1 or WP_067605097.1.
- ATP [cytosol] + H2O [cytosol] + Ethanesulfonate [periplasm] → ADP [cytosol] + Ethanesulfonate [cytosol] + H+ [cytosol] + Phosphate [cytosol]. Ethanesulfonate transport via ABC system (periplasm), encoded by WP_067606087.1 and WP_067606089.1 and WP_067606091.1.
- Ethanol [periplasm] ⇌ Ethanol [cytosol]. Ethanol reversible transport via diffusion (periplasm), spontaneous (no gene).
- GTP [cytosol] + H2O [cytosol] + Fe2+ [periplasm] → Fe2+ [cytosol] + GDP [cytosol] + H+ [cytosol] + Phosphate [cytosol]. Iron (II) transport via ABC system (GTP) (periplasm), encoded by WP_067605737.1.
- GTP [cytosol] + H2O [cytosol] + Fe3+ [periplasm] → Fe3+ [cytosol] + GDP [cytosol] + H+ [cytosol] + Phosphate [cytosol]. Iron (III) transport via ABC system (GTP) (periplasm), encoded by WP_067605737.1.
- ATP [cytosol] + Enterochelin [cytosol] + H2O [cytosol] → ADP [cytosol] + H+ [cytosol] + Phosphate [cytosol] + Enterochelin [periplasm]. Enterochelin transport2 via ABC system periplasm, encoded by WP_067607067.1 or WP_084392748.1.
- Enterochelin [cytosol] + H+ [periplasm] → H+ [cytosol] + Enterochelin [periplasm]. Enterochelin transport (secretion), encoded by WP_067604013.1.
- D-Galactose [periplasm] + H+ [periplasm] → D-Galactose [cytosol] + H+ [cytosol]. D-galactose transport in via proton symport (periplasm), encoded by WP_084392551.1.
- D-Galacturonate [periplasm] + H+ [periplasm] ⇌ D-Galacturonate [cytosol] + H+ [cytosol]. D-galacturonate transport via proton symport, reversible (periplasm), encoded by WP_067597590.1 or WP_084392551.1.
- D-Gluconate [periplasm] + H+ [periplasm] ⇌ D-Gluconate [cytosol] + H+ [cytosol]. D-gluconate transport via proton symport, reversible (periplasm), encoded by WP_067599392.1 or WP_067601591.1.
- D-Glucose [periplasm] + H+ [periplasm] → D-Glucose [cytosol] + H+ [cytosol]. D-glucose transport in via proton symport (periplasm), encoded by WP_067598644.1 or WP_084392551.1.
- D-Glucuronate [periplasm] + H+ [periplasm] ⇌ D-Glucuronate [cytosol] + H+ [cytosol]. D-glucuronate transport via proton symport, reversible (periplasm), encoded by WP_067597590.1 or WP_084392551.1.
- L-Glutamate [periplasm] + H+ [periplasm] ⇌ L-Glutamate [cytosol] + H+ [cytosol]. L-glutamate transport via proton symport, reversible (periplasm), encoded by WP_067603595.1.
- 4-Aminobutanoate [cytosol] + L-Glutamate [periplasm] ⇌ L-Glutamate [cytosol] + 4-Aminobutanoate [periplasm]. 4-aminobutyrate/glutamate antiport (periplasm), no gene assigned.
- 4-Aminobutanoate [periplasm] + H+ [periplasm] → 4-Aminobutanoate [cytosol] + H+ [cytosol]. 4-aminobutyrate transport in via proton symport (periplasm), encoded by WP_067598807.1.
- Glycine betaine [periplasm] + H+ [periplasm] → Glycine betaine [cytosol] + H+ [cytosol]. Glycine betaine transport via proton symport (periplasm), encoded by WP_067603129.1.
- Glycolate [periplasm] + H+ [periplasm] ⇌ Glycolate [cytosol] + H+ [cytosol]. Glycolate transport via proton symport, reversible (periplasm), encoded by WP_067604676.1.
- Glycerol [cytosol] ⇌ Glycerol [periplasm]. Glycerol transport via channel (periplasm), spontaneous (no gene).
- H2O [periplasm] ⇌ H2O [cytosol]. H2O transport via diffusion (periplasm), spontaneous (no gene).
- H+ [periplasm] + Hexanoate (n-C6:0) [periplasm] ⇌ H+ [cytosol] + Hexanoate (n-C6:0) [cytosol]. Hexanoate transport via proton symport, reversible (periplasm), no gene assigned.
- H+ [periplasm] + Isocitrate [periplasm] ⇌ H+ [cytosol] + Isocitrate [cytosol]. ICITt kt, encoded by WP_067599563.1.
- H+ [periplasm] + L-Idonate [periplasm] ⇌ H+ [cytosol] + L-Idonate [cytosol]. L-idonate transport via proton symport, reversible (periplasm) (EC 3.6.3), encoded by WP_067599392.1.
- ATP [cytosol] + H2O [cytosol] + Isethionic acid [periplasm] → ADP [cytosol] + H+ [cytosol] + Isethionic acid [cytosol] + Phosphate [cytosol]. Isethionate transport via ABC system (periplasm), encoded by WP_067606087.1 and WP_067606089.1 and WP_067606091.1.
- Lactose [cytosol] + H+ [periplasm] → H+ [cytosol] + Lactose [periplasm]. Lactose transport via proton aniport (periplasm), encoded by WP_067603286.1 or WP_067603996.1.
- ATP [cytosol] + H2O [cytosol] + L-Leucine [periplasm] → ADP [cytosol] + H+ [cytosol] + L-Leucine [cytosol] + Phosphate [cytosol]. L-leucine transport via ABC system (periplasm), encoded by WP_067603010.1 and WP_067603013.1 and WP_067603015.1 and WP_067603100.1 and WP_084392466.1.
- Methanol [periplasm] ⇌ Methanol [cytosol]. Methanol reversible transport via diffusion (periplasm), spontaneous (no gene).
- H+ [periplasm] + Mn2+ [periplasm] → H+ [cytosol] + Mn2+ [cytosol]. Manganese (Mn+2) transport in via proton symport (periplasm), encoded by WP_067598748.1 and WP_067598752.1 and WP_067598755.1.
- ATP [cytosol] + H2O [cytosol] + Methanesulfonate [periplasm] → ADP [cytosol] + H+ [cytosol] + Methanesulfonate [cytosol] + Phosphate [cytosol]. Methanesulfonate transport via ABC system (periplasm), encoded by WP_067606087.1 and WP_067606089.1 and WP_067606091.1.
- Formate [cytosol] + Oxalate [periplasm] ⇌ Oxalate [cytosol] + Formate [periplasm]. Oxalate:Formate antiporter (periplasm), no gene assigned.
- ATP [cytosol] + H2O [cytosol] + 1,2-didodecanoyl-sn-glycerol 3-phosphate [cytosol] → ADP [cytosol] + H+ [cytosol] + Phosphate [cytosol] + 1,2-didodecanoyl-sn-glycerol 3-phosphate [periplasm]. Phosphatidate transport via ABC system (n-C12:0, periplasm), encoded by WP_067602034.1.
- ATP [cytosol] + H2O [cytosol] + 1,2-dihexadec-9-enoyl-sn-glycerol 3-phosphate [cytosol] → ADP [cytosol] + H+ [cytosol] + Phosphate [cytosol] + 1,2-dihexadec-9-enoyl-sn-glycerol 3-phosphate [periplasm]. Phosphatidate transport via ABC system (n-C16:1, periplasm), encoded by WP_067602034.1.
- Sodium [periplasm] + Phenylacetic acid [periplasm] ⇌ Sodium [cytosol] + Phenylacetic acid [cytosol]. Phenylacetic acid transport via sodium symport MSF, no gene assigned.
- ATP [cytosol] + H2O [cytosol] + Phosphatidylethanolamine (didodecanoyl, n-C12:0) [cytosol] → ADP [cytosol] + H+ [cytosol] + Phosphate [cytosol] + Phosphatidylethanolamine (didodecanoyl, n-C12:0) [periplasm]. Phosphatidylethanolamine transport via ABC system (n-C12:0, periplasm), encoded by WP_067602034.1 or WP_084392748.1.
- ATP [cytosol] + H2O [cytosol] + Phosphatidylethanolamine (ditetradecanoyl, n-C14:0) [cytosol] → ADP [cytosol] + H+ [cytosol] + Phosphate [cytosol] + Phosphatidylethanolamine (ditetradecanoyl, n-C14:0) [periplasm]. Phosphatidylethanolamine transport via ABC system (n-C14:0, periplasm), encoded by WP_067602034.1.
- ATP [cytosol] + H2O [cytosol] + Phosphatidylethanolamine (ditetradec-7-enoyl, n-C14:1) [cytosol] → ADP [cytosol] + H+ [cytosol] + Phosphate [cytosol] + Phosphatidylethanolamine (ditetradec-7-enoyl, n-C14:1) [periplasm]. Phosphatidylethanolamine transport via ABC system (n-C14:1, periplasm), encoded by WP_067602034.1.
- ATP [cytosol] + H2O [cytosol] + Phosphatidylethanolamine (dihexadecanoyl, n-C16:0) [cytosol] → ADP [cytosol] + H+ [cytosol] + Phosphate [cytosol] + Phosphatidylethanolamine (dihexadecanoyl, n-C16:0) [periplasm]. Phosphatidylethanolamine transport via ABC system (n-C16:0, periplasm), encoded by WP_067602034.1 or WP_084392748.1.
- ATP [cytosol] + H2O [cytosol] + Phosphatidylethanolamine (dihexadec-9enoyl, n-C16:1) [cytosol] → ADP [cytosol] + H+ [cytosol] + Phosphate [cytosol] + Phosphatidylethanolamine (dihexadec-9enoyl, n-C16:1) [periplasm]. Phosphatidylethanolamine transport via ABC system (n-C16:1, periplasm), encoded by WP_067602034.1 or WP_084392748.1.
- ATP [cytosol] + H2O [cytosol] + Phosphatidylethanolamine (dioctadecanoyl, n-C18:0) [cytosol] → ADP [cytosol] + H+ [cytosol] + Phosphate [cytosol] + Phosphatidylethanolamine (dioctadecanoyl, n-C18:0) [periplasm]. Phosphatidylethanolamine transport via ABC system (n-C18:0, periplasm), encoded by WP_067602034.1 or WP_084392748.1.
- ATP [cytosol] + H2O [cytosol] + Phosphatidylethanolamine (dioctadec-11-enoyl, n-C18:1) [cytosol] → ADP [cytosol] + H+ [cytosol] + Phosphate [cytosol] + Phosphatidylethanolamine (dioctadec-11-enoyl, n-C18:1) [periplasm]. Phosphatidylethanolamine transport via ABC system (n-C18:1, periplasm), encoded by WP_067602034.1 or WP_084392748.1.
- ATP [cytosol] + H2O [cytosol] + Phosphatidylglycerol (didodecanoyl, n-C12:0) [cytosol] → ADP [cytosol] + H+ [cytosol] + Phosphate [cytosol] + Phosphatidylglycerol (didodecanoyl, n-C12:0) [periplasm]. Phosphatidylglycerol transport via ABC system (n-C12:0, periplasm), encoded by WP_067602034.1.
- ATP [cytosol] + H2O [cytosol] + Phosphatidylglycerol (ditetradecanoyl, n-C14:0) [cytosol] → ADP [cytosol] + H+ [cytosol] + Phosphate [cytosol] + Phosphatidylglycerol (ditetradecanoyl, n-C14:0) [periplasm]. Phosphatidylglycerol transport via ABC system (n-C14:0, periplasm), encoded by WP_067602034.1.
- ATP [cytosol] + H2O [cytosol] + Phosphatidylglycerol (ditetradec-7-enoyl, n-C14:1) [cytosol] → ADP [cytosol] + H+ [cytosol] + Phosphate [cytosol] + Phosphatidylglycerol (ditetradec-7-enoyl, n-C14:1) [periplasm]. Phosphatidylglycerol transport via ABC system (n-C14:1, periplasm), encoded by WP_067602034.1.
- ATP [cytosol] + H2O [cytosol] + Phosphatidylglycerol (dihexadecanoyl, n-C16:0) [cytosol] → ADP [cytosol] + H+ [cytosol] + Phosphate [cytosol] + Phosphatidylglycerol (dihexadecanoyl, n-C16:0) [periplasm]. Phosphatidylglycerol transport via ABC system (n-C16:0, periplasm), encoded by WP_067602034.1.
- ATP [cytosol] + H2O [cytosol] + Phosphatidylglycerol (dihexadec-9-enoyl, n-C16:1) [cytosol] → ADP [cytosol] + H+ [cytosol] + Phosphate [cytosol] + Phosphatidylglycerol (dihexadec-9-enoyl, n-C16:1) [periplasm]. Phosphatidylglycerol transport via ABC system (n-C16:1, periplasm), encoded by WP_067602034.1.
- ATP [cytosol] + H2O [cytosol] + Phosphatidylglycerol (dioctadecanoyl, n-C18:0) [cytosol] → ADP [cytosol] + H+ [cytosol] + Phosphate [cytosol] + Phosphatidylglycerol (dioctadecanoyl, n-C18:0) [periplasm]. Phosphatidylglycerol transport via ABC system (n-C18:0, periplasm), encoded by WP_067602034.1.
- ATP [cytosol] + H2O [cytosol] + Phosphatidylglycerol (dioctadec-11-enoyl, n-C18:1) [cytosol] → ADP [cytosol] + H+ [cytosol] + Phosphate [cytosol] + Phosphatidylglycerol (dioctadec-11-enoyl, n-C18:1) [periplasm]. Phosphatidylglycerol transport via ABC system (n-C18:1, periplasm), encoded by WP_067602034.1.
- ATP [cytosol] + H2O [cytosol] + Phosphatidylglycerophosphate (dihexadecanoyl, n-C16:0) [cytosol] → ADP [cytosol] + H+ [cytosol] + Phosphate [cytosol] + Phosphatidylglycerophosphate (dihexadecanoyl, n-C16:0) [periplasm]. Phosphatidylglycerophosphate transport via ABC system (n-C16:0, periplasm), encoded by WP_067602034.1 or WP_084392748.1.
- ATP [cytosol] + H2O [cytosol] + Protoheme [cytosol] → ADP [cytosol] + H+ [cytosol] + Phosphate [cytosol] + Protoheme [periplasm]. Protoheme transport via ABC system (periplasm) (EC 3.6.3.41), no gene assigned.
- H2O [cytosol] + Diphosphate [cytosol] → 2 Phosphate [cytosol] + H+ [periplasm]. Inorganic diphosphatase (one proton translocation) (periplasm) (EC 3.6.1.1), encoded by WP_067603968.1.
- H+ [periplasm] + Propionate (n-C3:0) [periplasm] → H+ [cytosol] + Propionate (n-C3:0) [cytosol]. H+/Propionate symporter (periplasm), encoded by WP_067600622.1 or WP_067604163.1.
- Sodium [periplasm] + Propionate (n-C3:0) [periplasm] → Sodium [cytosol] + Propionate (n-C3:0) [cytosol]. Na+/Propionate symporter (periplasm), encoded by WP_067600622.1 or WP_067604163.1 or WP_067606804.1.
- ATP [cytosol] + H2O [cytosol] + L-Proline [periplasm] → ADP [cytosol] + H+ [cytosol] + Phosphate [cytosol] + L-Proline [cytosol]. L-proline transport via ABC system (periplasm), encoded by WP_067603010.1 and WP_067603013.1 and WP_067603015.1 and WP_067603100.1 and WP_084392466.1.
- H+ [periplasm] + L-Proline [periplasm] ⇌ H+ [cytosol] + L-Proline [cytosol]. L-proline reversible transport via proton symport (periplasm), encoded by WP_067603129.1.
- ATP [cytosol] + H2O [cytosol] + L-Prolinylglycine [periplasm] → ADP [cytosol] + H+ [cytosol] + Phosphate [cytosol] + L-Prolinylglycine [cytosol]. L-Prolinylglycine (Pro-Gly) transport via ABC system (periplasm), encoded by WP_067601603.1 and WP_067601606.1 and WP_067601608.1 and WP_067601610.1 and WP_067601612.1.
- Sodium [periplasm] + L-Proline [periplasm] → Sodium [cytosol] + L-Proline [cytosol]. Na+/Proline-L symporter (periplasm), encoded by WP_067606804.1.
- H+ [periplasm] + Pyruvate [periplasm] ⇌ H+ [cytosol] + Pyruvate [cytosol]. Pyruvate reversible transport via proton symport (periplasm), encoded by WP_067600622.1 or WP_067604163.1.
- Sodium [periplasm] + Pyruvate [periplasm] → Sodium [cytosol] + Pyruvate [cytosol]. Pyruvate transport via sodium symport, encoded by WP_067600622.1 or WP_067604163.1.
- ATP [cytosol] + H2O [cytosol] + D-Ribose [periplasm] → ADP [cytosol] + H+ [cytosol] + Phosphate [cytosol] + D-Ribose [cytosol]. D-ribose transport via ABC system (periplasm) (EC 3.6.3.17), encoded by WP_067605108.1.
- ATP [cytosol] + H2O [cytosol] + Salmochelin-S4 [cytosol] → ADP [cytosol] + H+ [cytosol] + Phosphate [cytosol] + Salmochelin-S4 [periplasm]. Salmochelin S4 transport via ABC system periplasm, encoded by WP_067607067.1 or WP_084392748.1.
- H+ [periplasm] + Shikimate [periplasm] → H+ [cytosol] + Shikimate [cytosol]. Shikimate transport in via proton symport (periplasm), encoded by WP_067598359.1 or WP_067605145.1.
- ATP [cytosol] + H2O [cytosol] + Sulfoacetate [periplasm] → ADP [cytosol] + H+ [cytosol] + Phosphate [cytosol] + Sulfoacetate [cytosol]. Sulfoacetate transport via ABC system (periplasm), encoded by WP_067606087.1 and WP_067606089.1 and WP_067606091.1.
- ATP [cytosol] + H2O [cytosol] + Taurine [periplasm] → ADP [cytosol] + H+ [cytosol] + Phosphate [cytosol] + Taurine [cytosol]. Taurine transport via ABC system (periplasm) (EC 3.6.3.36), encoded by WP_067606087.1 and WP_067606089.1 and WP_067606091.1.
- L-Threonine [cytosol] + H+ [periplasm] → H+ [cytosol] + L-Threonine [periplasm]. L-threonine efflux transport via proton antiport (periplasm), encoded by WP_067605422.1.
- Toluene [periplasm] ⇌ Toluene [cytosol]. Toluene transport via diffusion, no gene assigned.
- H+ [periplasm] + 4-Hydroxybenzoate [periplasm] ⇌ 4-Hydroxybenzoate [cytosol] + H+ [cytosol]. UHBZ1t LPAREN pp RPAREN, encoded by WP_084392551.1.
- H+ [periplasm] + L-Xylulose [periplasm] → H+ [cytosol] + L-Xylulose [cytosol]. L-xylulose transport in via proton symport (periplasm), encoded by WP_067609186.1 and WP_084392866.1 and WP_084392868.1.
- L-Arabinose [periplasm] + H+ [periplasm] ⇌ L-Arabinose [cytosol] + H+ [cytosol]. L-arabinose transport via proton symport (periplasm), no gene assigned.
- L-Arabinose [cytosol] + H+ [periplasm] → H+ [cytosol] + L-Arabinose [periplasm]. L-arabinose transport via proton antiport (periplasm), encoded by WP_067603286.1 or WP_067603996.1.
- ATP [cytosol] + H2O [cytosol] + L-Arginine [periplasm] → ADP [cytosol] + L-Arginine [cytosol] + H+ [cytosol] + Phosphate [cytosol]. L-arginine transport via ABC system (periplasm) (EC 3.6.3.21), encoded by WP_067601473.1 and WP_067608012.1.
- L-Arginine [cytosol] + H+ [periplasm] → H+ [cytosol] + L-Arginine [periplasm]. L-arginine transport out via proton antiport (cytoplasm to periplasm), encoded by WP_067608894.1.
- H+ [periplasm] + Arsenate [periplasm] ⇌ Arsenate [cytosol] + H+ [cytosol]. Arsenate reversible transport via symport (periplasm), no gene assigned.
- Arsenate [cytosol] + Sodium [periplasm] → Sodium [cytosol] + Arsenate [periplasm]. Arsenate transporter via sodium antiport (periplasm), encoded by WP_067601929.1.
- ATP [cytosol] + H2O [cytosol] + L-Cysteine [periplasm] → ADP [cytosol] + L-Cysteine [cytosol] + H+ [cytosol] + Phosphate [cytosol]. L-cysteine uptake via ABC system (periplasm) (EC 3.6.3.21), encoded by WP_067601481.1 and WP_067607946.1 and WP_067607949.1.
- L-Cysteine [cytosol] → L-Cysteine [periplasm]. L-cysteine export via facilitated transport, encoded by WP_067606102.1.
- ATP [cytosol] + Reduced glutathione [cytosol] + H2O [cytosol] → ADP [cytosol] + H+ [cytosol] + Phosphate [cytosol] + Reduced glutathione [periplasm]. Glutathione export via ABC system (cytoplasm to periplasm), encoded by WP_067603452.1.
- ATP [cytosol] + H2O [cytosol] + Reduced glutathione [periplasm] → ADP [cytosol] + Reduced glutathione [cytosol] + H+ [cytosol] + Phosphate [cytosol]. Reduced glutathione via ABC system (periplasm), encoded by (WP_067606442.1 and WP_067606497.1 and WP_067607678.1 and WP_067608395.1) or (WP_067606442.1 and WP_067606497.1 and WP_067608395.1 and WP_084392711.1).
- ATP [cytosol] + H2O [cytosol] + L-Lysine [periplasm] → ADP [cytosol] + H+ [cytosol] + L-Lysine [cytosol] + Phosphate [cytosol]. L-lysine transport via ABC system (periplasm) (EC 3.6.3.21), encoded by WP_067601473.1 and WP_067608012.1.
- L-Lysine [cytosol] + H+ [periplasm] → H+ [cytosol] + L-Lysine [periplasm]. L-lysine transport out via proton antiport (cytoplasm to periplasm), encoded by WP_067604096.1 or WP_067608894.1.
- H+ [periplasm] + Melibiose [periplasm] → H+ [cytosol] + Melibiose [cytosol]. Melibiose transport in via symport (periplasm), encoded by WP_067601692.1.
- Melibiose [cytosol] + H+ [periplasm] → H+ [cytosol] + Melibiose [periplasm]. Melibiose transport in via antiport (periplasm), encoded by WP_067603286.1 or WP_067603996.1.